Other glycan degradation - Aliivibrio wodanis
KEGG pathway awd00511
Organism: Aliivibrio wodanis (Prokaryotes > Bacteria > other Gammaproteobacteria > Aliivibrio)
Derived from the reference map by orthology, which does not show that the pathway is active here.
Class: Metabolism > Glycan biosynthesis and metabolism

## Genes
* ebgA (AWOD_II_0351): beta-galactosidase, subunit alpha [K12111; EC 3.2.1.23]
* ebgC (AWOD_II_0350): evolved beta-galactosidase subunit beta [K12112]
* chb (AWOD_II_1174): N,N'-diacetylchitobiase (chitobiase) [K12373; EC 3.2.1.52]
* AWOD_I_0038: putative beta-N-acetylhexosaminidase [K12373; EC 3.2.1.52]
* exoI (AWOD_I_0449): beta-hexosaminidase (beta-N-acetylglucosaminidase) [K12373; EC 3.2.1.52]
